Secondary metabolism > terpenoids > methylerythritol phosphate (MEP) pathway > 4-hydroxy-3-methylbut-2-enyl diphosphate synthase
Oropetium thomaeum, MapMan bin assignment (PLAZA 5.0)

Identifier: 9.1.2.7
Parent bin: Secondary metabolism > terpenoids > methylerythritol phosphate (MEP) pathway

Genes assigned to this bin (1):
- Ot_Chr1_g02690
